Protein homeostasis > ubiquitin-proteasome system > 26S proteasome > 19S regulatory particle > non-ATPase components
Lotus japonicus, MapMan bin assignment (PLAZA 5.0)

Identifier: 19.2.5.2.2
Parent bin: Protein homeostasis > ubiquitin-proteasome system > 26S proteasome > 19S regulatory particle
Child terms with annotated genes: Protein homeostasis > ubiquitin-proteasome system > 26S proteasome > 19S regulatory particle > non-ATPase components > regulatory component RPN1 (1); Protein homeostasis > ubiquitin-proteasome system > 26S proteasome > 19S regulatory particle > non-ATPase components > regulatory component RPN11 (2); Protein homeostasis > ubiquitin-proteasome system > 26S proteasome > 19S regulatory particle > non-ATPase components > regulatory component RPN12 (2); Protein homeostasis > ubiquitin-proteasome system > 26S proteasome > 19S regulatory particle > non-ATPase components > regulatory component RPN13 (1); Protein homeostasis > ubiquitin-proteasome system > 26S proteasome > 19S regulatory particle > non-ATPase components > regulatory component RPN2 (1); Protein homeostasis > ubiquitin-proteasome system > 26S proteasome > 19S regulatory particle > non-ATPase components > regulatory component RPN3 (1); Protein homeostasis > ubiquitin-proteasome system > 26S proteasome > 19S regulatory particle > non-ATPase components > regulatory component RPN5 (1); Protein homeostasis > ubiquitin-proteasome system > 26S proteasome > 19S regulatory particle > non-ATPase components > regulatory component RPN6 (2); Protein homeostasis > ubiquitin-proteasome system > 26S proteasome > 19S regulatory particle > non-ATPase components > regulatory component RPN7 (2); Protein homeostasis > ubiquitin-proteasome system > 26S proteasome > 19S regulatory particle > non-ATPase components > regulatory component RPN8 (2); Protein homeostasis > ubiquitin-proteasome system > 26S proteasome > 19S regulatory particle > non-ATPase components > regulatory component RPN9 (1); Protein homeostasis > ubiquitin-proteasome system > 26S proteasome > 19S regulatory particle > non-ATPase components > regulatory component RPN10 (2)

Protein homeostasis > ubiquitin-proteasome system > 26S proteasome > 19S regulatory particle > non-ATPase components > regulatory component RPN1 (1):
- Lj3g0005030

Protein homeostasis > ubiquitin-proteasome system > 26S proteasome > 19S regulatory particle > non-ATPase components > regulatory component RPN11 (2):
Lj5g0005639, Lj6g0022479

Protein homeostasis > ubiquitin-proteasome system > 26S proteasome > 19S regulatory particle > non-ATPase components > regulatory component RPN12 (2):
Lj3g0002122, Lj4g0003124

Protein homeostasis > ubiquitin-proteasome system > 26S proteasome > 19S regulatory particle > non-ATPase components > regulatory component RPN13 (1):
- Lj4g0004845

Protein homeostasis > ubiquitin-proteasome system > 26S proteasome > 19S regulatory particle > non-ATPase components > regulatory component RPN2 (1):
- Lj4g0013237

Protein homeostasis > ubiquitin-proteasome system > 26S proteasome > 19S regulatory particle > non-ATPase components > regulatory component RPN3 (1):
Lj1g0026889

Protein homeostasis > ubiquitin-proteasome system > 26S proteasome > 19S regulatory particle > non-ATPase components > regulatory component RPN5 (1):
Lj4g0024278

Protein homeostasis > ubiquitin-proteasome system > 26S proteasome > 19S regulatory particle > non-ATPase components > regulatory component RPN6 (2):
Lj1g0007900, Lj1g0022621

Protein homeostasis > ubiquitin-proteasome system > 26S proteasome > 19S regulatory particle > non-ATPase components > regulatory component RPN7 (2):
Lj4g0007668, Lj5g0004669

Protein homeostasis > ubiquitin-proteasome system > 26S proteasome > 19S regulatory particle > non-ATPase components > regulatory component RPN8 (2):
Lj6g0025315, LjContig00357g0024318

Protein homeostasis > ubiquitin-proteasome system > 26S proteasome > 19S regulatory particle > non-ATPase components > regulatory component RPN9 (1):
Lj2g0002525

Protein homeostasis > ubiquitin-proteasome system > 26S proteasome > 19S regulatory particle > non-ATPase components > regulatory component RPN10 (2):
Lj2g0009265, Lj4g0014490
